MapMan bin: Redox homeostasis > ascorbate-based redox regulation > ascorbate metabolism > L-gulose and D-gluconorate biosynthesis pathways > L-gulono-1,4-lactone oxidase (GULLO)
Species: Lactuca sativa
Database: MapMan bin assignment (PLAZA 5.0)
Identifier: 10.5.6.2.1
Parent bin: Redox homeostasis > ascorbate-based redox regulation > ascorbate metabolism > L-gulose and D-gluconorate biosynthesis pathways

Genes assigned to this bin (2):
- Lsat_1_v5_gn_5_33021
- Lsat_1_v5_gn_4_41641
